Organism: Neogale vison. Proteins placed by automatic annotation (unreviewed entries).

Sub-pathway: L-homocysteine from S-adenosyl-L-homocysteine
Step 1 of 1: adenosylhomocysteinase (EC 3.13.2.1). Genes: F8W7N8 (U6DJ64)
  S-adenosyl-L-homocysteine + H2O = L-homocysteine + adenosine [RHEA:21708]

Pathway: L-homocysteine biosynthesis (amino-acid biosynthesis) in Neogale vison.
